RNA biosynthesis > RNA polymerase II-dependent transcription > RNA polymerase-II phosphorylation/dephosphorylation > CTDK-I protein kinase complex > T-class cyclin regulatory component
Setaria italica, MapMan bin assignment (PLAZA 5.0)

Identifier: 15.3.2.1.2
Parent bin: RNA biosynthesis > RNA polymerase II-dependent transcription > RNA polymerase-II phosphorylation/dephosphorylation > CTDK-I protein kinase complex

Genes assigned to this bin (3):
- Seita.4G088400
- Seita.3G323100
- Seita.7G215400
